Chromatin organisation > DNA methylation > RNA-directed DNA methylation (RdDM) pathway > downstream SUVH-DNAJ methylation reader complex
Medicago truncatula, MapMan bin assignment (PLAZA 5.0)

Identifier: 12.5.1.16
Parent bin: Chromatin organisation > DNA methylation > RNA-directed DNA methylation (RdDM) pathway
Child terms with annotated genes: Chromatin organisation > DNA methylation > RNA-directed DNA methylation (RdDM) pathway > downstream SUVH-DNAJ methylation reader complex > methylated DNA binding component SUVH1/3 (3); Chromatin organisation > DNA methylation > RNA-directed DNA methylation (RdDM) pathway > downstream SUVH-DNAJ methylation reader complex > chaperone component DNAJ1/2 (5)

Chromatin organisation > DNA methylation > RNA-directed DNA methylation (RdDM) pathway > downstream SUVH-DNAJ methylation reader complex > methylated DNA binding component SUVH1/3 (3):
Medtr8g042750, Medtr7g088370, Medtr3g011440

Chromatin organisation > DNA methylation > RNA-directed DNA methylation (RdDM) pathway > downstream SUVH-DNAJ methylation reader complex > chaperone component DNAJ1/2 (5):
Medtr4g093930, Medtr8g068845, Medtr3g100330, Medtr5g066100, Medtr2g009520
